2838470.7 (emmamglass/ProbioticsAndWomensHealth): Pentose phosphate pathway
Organism: Candidatus Bacteroides intestinigallinarum
18 reactions and 28 genes.
The model file names no subsystems; reactions are grouped by the subsystem or pathway that their identifiers have in BiGG, VMH, KEGG or MetaCyc, so a group may be only a fragment of its pathway.
The model names genes by KEGG entries, such as boa:Bovatus_03354. These are probably homologs, not this organism's own genes.

reaction | equation | compartment | EC | gene rule | PMID
rxn00784_c: 2-Deoxy-D-Ribose-5-Phosphate Acetaldehyde-Lyase (D-Glyceraldehyde-3-Phosphate-Forming) | deoxyribose-5-phosphate <=> Acetaldehyde + Glyceraldehyde3-phosphate | cytosol | 4.1.2.4 | boa:Bovatus_03354 or bcae:A4V03_03350 | -
rxn33318_c: Transaldolase | Sedoheptulose7-phosphate + Glyceraldehyde3-phosphate <=> D-fructose-6-phosphate + D-Erythrose4-phosphate | cytosol | 2.2.1.2 | bxy:BXY_46500 | -
rxn27536_c: D-Fructose 6-phosphate:D-glyceraldehyde-3-phosphate glycolaldehyde transferase | D-Xylulose5-phosphate + D-Erythrose4-phosphate <=> Glyceraldehyde3-phosphate + 6-O-phosphonato-beta-D-fructofuranose | cytosol | 2.2.1.1 | apv:Apar_0129 or boa:Bovatus_00204 | -
rxn34273_c: Transketolase | D-Xylulose5-phosphate + alpha-D-Ribose 5-phosphate <=> Glyceraldehyde3-phosphate + Sedoheptulose7-phosphate | cytosol | 2.2.1.1 | apv:Apar_0129 or boa:Bovatus_00204 | -
rxn03884_c: 2-Dehydro-3-Deoxy-D-Gluconate-6-Phosphate D-Glyceraldehyde-3-Phosphate-Lyase | 2-Keto-3-deoxy-6-phosphogluconate <=> Pyruvate + Glyceraldehyde3-phosphate | cytosol | 4.1.2.-, 4.1.2.14 | bxy:BXY_00570 | -
rxn15633_c: D-glucose:ubiquinone oxidoreductase | Q + ALPHA-D-GLUCOSE <=> Gluconolactone + QH2 | cytosol | 1.1.5.2 | rhoz:GXP67_09795 | -
rxn01107_c: D-Glucono-1,5-lactone lactonohydrolase | H2O + Gluconolactone <=> GLCN + H+ | cytosol | 3.1.1.17 | psl:Psta_4204 | -
rxn33469_c: Ribokinase | D-Ribose + ATP <=> ribose-5-phosphate + ADP + H+ | cytosol | 2.7.1.15 | mbj:KQ51_01759 or boa:Bovatus_02887 or blf:BLIF_1546 | -
rxn38273_c: 5-phosphoribose pyrophosphorylase | ATP + ribose-5-phosphate <=> AMP + H+ + PRPP | cytosol | 2.7.6.1 | boa:Bovatus_00873 or eha:Ethha_0193 or ccel:CCDG5_0415 | -
rxn38284_c: 5-phosphoribose isomerase | ribose-5-phosphate <=> D-Ribulose5-phosphate | cytosol | 5.3.1.6 | pcay:FRD00_24375 or boa:Bovatus_02059 or bxy:BXY_15540 | -
rxn38009_c: Phosphogluconate Dehydrogenase (Decarboxylating) | NADP + 6-Phospho-D-gluconate <=> NADPH + CO2 + D-Ribulose5-phosphate | cytosol | 1.1.1.351, 1.1.1.44 | boa:Bovatus_00356 | -
rxn28146_c: Erythrose-4-Phosphate Epimerase | D-Ribulose5-phosphate <=> D-Xylulose5-phosphate | cytosol | 5.1.3.1 | boa:Bovatus_04090 | -
rxn01987_c: Deoxyribokinase | ADP + H+ + deoxyribose-5-phosphate <=> Thyminose + ATP | cytosol | 2.7.1.15 | mbj:KQ51_01759 or boa:Bovatus_02887 or blf:BLIF_1546 | -
rxn27876_c: ATP:(R)-glycerate 2-phosphotransferase | Glycerate + ATP <=> ADP + H+ + 2-Phospho-D-glycerate | cytosol | 2.7.1.-, 2.7.1.165, 2.7.1.31 | caer:CSV91_07250 or boa:Bovatus_02879 | -
rxn34262_c: Phosphoglucomutase | Ribose 1-phosphate <=> alpha-D-Ribose 5-phosphate | cytosol | 5.4.2.2, 5.4.2.7 | salx:SALLE_v1c03860 or bxy:BXY_45690 | -
rxn15220_c: ATP:2-dehydro-3-deoxy-D-gluconate 6-phosphotransferase | ATP + 2-keto-3-deoxygluconate <=> 2-Dehydro-3-deoxy-D-galactonate 6-phosphate + ADP + H+ | cytosol | 2.7.1.45 | boa:Bovatus_01262 | -
rxn38115_c: 6-phosphoglucose dehydrogenase | NADP + beta-D-Glucose 6-phosphate <=> NADPH + H+ + 6-phospho-D-glucono-1-5-lactone | cytosol | 1.1.1.49 | bxy:BXY_08900 | -
rxn19018_c: 6-Phosphogluconolactonase | 6-phospho-D-glucono-1-5-lactone + H2O <=> 6-Phospho-D-gluconate + H+ | cytosol | 3.1.1.31 | bxy:BXY_35280 or scc:Spico_0154 or boa:Bovatus_00358 | -